# Lipid metabolism > glycerolipid biosynthesis > phosphatidate > endoplasmic reticulum phosphatidate biosynthesis > lysophosphatidate acyltransferase (LPAT)

Organism: Prasinoderma coloniale
Source: MapMan bin assignment (PLAZA 5.0)

Genes assigned to this bin (1):
- PRCOL_00006017

Identifier: 5.2.1.2.4
Parent bin: Lipid metabolism > glycerolipid biosynthesis > phosphatidate > endoplasmic reticulum phosphatidate biosynthesis
